Protein glycosylation in Leishmania mexicana

Class: Protein modification. Proteins placed by automatic annotation (unreviewed entries).

Member: UDP-N-acetylglucosamine--dolichyl-phosphate N-acetylglucosaminephosphotransferase (EC 2.7.8.15). Genes: A1Y2M3, NAGT (A0A2Z2CHN0)
  a di-trans,poly-cis-dolichyl phosphate + UDP-N-acetyl-alpha-D-glucosamine = an N-acetyl-alpha-D-glucosaminyl-diphospho-di-trans,poly-cis-dolichol + UMP [RHEA:13289]
